Gut microbiome atlas model msp_0973: Reactions with no subsystem (part 3 of 3)
Organism: unclassified Erysipelotrichaceae (metagenomic species pangenome msp_0973)
442 reactions.

- ATP + 1,2-Diacyl-sn-glycerol ditetradec-7-enoyl => ADP + 1,2-ditetradec-7-enoyl-sn-glycerol 3-phosphate in the cytosol. diacylglycerol kinase (n-C14:1) (EC 2.7.1.107), no gene assigned.
- ATP + 1,2-Diacyl-sn-glycerol dihexadecanoyl => ADP + 1,2-dihexadecanoyl-sn-glycerol 3-phosphate in the cytosol. diacylglycerol kinase (n-C16:0) (EC 2.7.1.107), no gene assigned.
- ATP + 1,2-Diacyl-sn-glycerol dihexadec-9-enoyl => ADP + 1,2-dihexadec-9-enoyl-sn-glycerol 3-phosphate in the cytosol. diacylglycerol kinase (n-C16:1) (EC 2.7.1.107), no gene assigned.
- ATP + 1,2-Diacyl-sn-glycerol dioctadecanoyl => ADP + 1,2-dioctadecanoyl-sn-glycerol 3-phosphate in the cytosol. diacylglycerol kinase (n-C18:0) (EC 2.7.1.107), no gene assigned.
- ATP + 1,2-Diacyl-sn-glycerol dioctadec-11-enoyl => ADP + 1,2-dioctadec-11-enoyl-sn-glycerol 3-phosphate in the cytosol. diacylglycerol kinase (n-C18:1) (EC 2.7.1.107), no gene assigned.
- NADH + H+ + trans-3-cis-5-dodecenoyl-[acyl-carrier protein] => NAD + cis-dodec-5-enoyl-[acyl-carrier protein] in the cytosol. enoyl-[acyl-carrier-protein] reductase (NADH) (n-C12:1) (EC 1.3.1.9), no gene assigned.
- NADH + H+ + trans-3-cis-7-myristoleoyl-[acyl-carrier protein] => NAD + Tetradecenoyl-ACP in the cytosol. enoyl-[acyl-carrier-protein] reductase (NADH) (n-C14:1) (EC 1.3.1.9), no gene assigned.
- NADH + H+ + trans-3-cis-9-palmitoleoyl-[acyl-carrier protein] => NAD + Hexadecenoyl-ACP in the cytosol. enoyl-[acyl-carrier-protein] reductase (NADH) (n-C16:1) (EC 1.3.1.9), no gene assigned.
- NADH + H+ + trans-octadec-2-enoyl-[acyl-carrier protein] => NAD + Octadecanoyl-ACP in the cytosol. enoyl-[acyl-carrier-protein] reductase (NADH) (n-C18:0) (EC 1.3.1.9), no gene assigned.
- NADH + H+ + trans-3-cis-11-vacceoyl-[acyl-carrier protein] => NAD + Octadecenoyl-ACP in the cytosol. enoyl-[acyl-carrier-protein] reductase (NADH) (n-C18:1) (EC 1.3.1.9), no gene assigned.
- H2O + (2E)-Octadecenoyl-CoA => (S)-3-Hydroxyoctadecanoyl-CoA in the cytosol. 3-hydroxyacyl-CoA dehydratase (3-hydroxyoctadecanoyl-CoA) (EC 4.2.1.17), no gene assigned.
- ATP + CoA + H+ + Decanoate => PPi + AMP + Decanoyl-CoA in the cytosol. fatty-acid-CoA ligase (decanoate transport via vectoral Co-A coupling) (EC 6.2.1.3), no gene assigned.
- ATP + CoA + H+ + Hexanoate => PPi + AMP + Hexanoyl-CoA in the cytosol. fatty-acid-CoA ligase (hexanoate transport via vectoral Co-A coupling) (EC 6.2.1.3), no gene assigned.
- ATP + CoA + H+ + octanoate => PPi + AMP + Octanoyl-CoA in the cytosol. fatty-acid-CoA ligase (octanoate transport via vectoral Co-A coupling) (EC 6.2.1.3), no gene assigned.
- H2O + Glycerophosphoserine => L-Serine + Glycerol-3-phosphate in the cytosol. Glycerophosphodiester phosphodiesterase (Glycerophosphoserine) (EC 3.1.4.46), no gene assigned.
- L-Serine + CDP-diacylglycerol => CMP + phosphatidylserine (Ecoli) in the cytosol. Phosphatidylserine syntase (Ecoli) (EC 2.7.8.8), no gene assigned.
- H+ + phosphatidylserine (Ecoli) => CO2 + Phosphatidylethanolamine (Ecoli) in the cytosol. Phosphatidylserine decarboxylase (Ecoli) (EC 4.1.1.65), no gene assigned.
- H2O + 1-Acyl-sn-glycero-3-phosphoethanolamine dodecanoyl => H+ + Glycerophosphoethanolamine + ddca in the cytosol. Lysophospholipase L1 (2-acylglycerophosphoethanolamine, n-C12:0) (periplasm) (EC 3.1.1.5), no gene assigned.
- H2O + 1-Acyl-sn-glycero-3-phosphoethanolamine tetradecanoyl => H+ + Glycerophosphoethanolamine + Myristic acid in the cytosol. Lysophospholipase L1 (2-acylglycerophosphoethanolamine, n-C14:0) (periplasm) (EC 3.1.1.5), no gene assigned.
- H2O + 1-Acyl-sn-glycero-3-phosphoethanolamine tetradec-7-enoyl => H+ + Glycerophosphoethanolamine + tetradecenoate in the cytosol. Lysophospholipase L1 (2-acylglycerophosphoethanolamine, n-C14:1) (periplasm) (EC 3.1.1.5), no gene assigned.
- H2O + 1-Acyl-sn-glycero-3-phosphoethanolamine hexadecanoyl => H+ + Palmitate + Glycerophosphoethanolamine in the cytosol. Lysophospholipase L1 (2-acylglycerophosphoethanolamine, n-C16:0) (periplasm) (EC 3.1.1.5), no gene assigned.
- H2O + 1-Acyl-sn-glycero-3-phosphoethanolamine hexadec-9-enoyl => H+ + Glycerophosphoethanolamine + hexadecenoate in the cytosol. Lysophospholipase L1 (2-acylglycerophosphoethanolamine, n-C16:1) (periplasm) (EC 3.1.1.5), no gene assigned.
- H2O + H+ + L-2-Lysophosphatidylethanolamine => Glycerophosphoethanolamine + ocdca in the cytosol. Lysophospholipase L1 (2-acylglycerophosphoethanolamine, n-C18:0) (periplasm) (EC 3.1.1.5), no gene assigned.
- H2O + L-2-Lysophosphatidylethanolamine => H+ + Glycerophosphoethanolamine + octadecenoate in the cytosol. Lysophospholipase L1 (2-acylglycerophosphoethanolamine, n-C18:1) (periplasm) (EC 3.1.1.5), no gene assigned.
- H2O + 1-Acyl-sn-glycero-3-phosphoglycerol dodecanoyl => H+ + ddca + Glycerophosphoglycerol in the cytosol. Lysophospholipase L1 (2-acylglycerophosphoglycerol, n-C12:0) (periplasm) (EC 3.1.1.5), no gene assigned.
- H2O + Glycerophosphoglycerol => Glycerol-3-phosphate + Glycerol in the cytosol. Glycerophosphodiester phosphodiesterase (Glycerophosphoglycerol) (EC 3.1.4.46), no gene assigned.
- H2O + 1-Acyl-sn-glycero-3-phosphoglycerol tetradecanoyl => H+ + Glycerophosphoglycerol + Myristic acid in the cytosol. Lysophospholipase L1 (2-acylglycerophosphoglycerol, n-C14:0) (periplasm) (EC 3.1.1.5), no gene assigned.
- H2O + 1-Acyl-sn-glycero-3-phosphoglycerol tetradec-7-enoyl => H+ + Glycerophosphoglycerol + tetradecenoate in the cytosol. Lysophospholipase L1 (2-acylglycerophosphoglycerol, n-C14:1) (periplasm) (EC 3.1.1.5), no gene assigned.
- H2O + 1-Acyl-sn-glycero-3-phosphoglycerol hexadecanoyl => H+ + Palmitate + Glycerophosphoglycerol in the cytosol. Lysophospholipase L1 (2-acylglycerophosphoglycerol, n-C16:0) (periplasm) (EC 3.1.1.5), no gene assigned.
- H2O + 1-Acyl-sn-glycero-3-phosphoglycerol hexadec-9-enoyl => H+ + Glycerophosphoglycerol + hexadecenoate in the cytosol. Lysophospholipase L1 (2-acylglycerophosphoglycerol, n-C16:1) (periplasm) (EC 3.1.1.5), no gene assigned.
- H2O + 1-Acyl-sn-glycero-3-phosphoglycerol octadecanoyl => H+ + ocdca + Glycerophosphoglycerol in the cytosol. Lysophospholipase L1 (2-acylglycerophosphoglycerol, n-C18:0) (periplasm) (EC 3.1.1.5), no gene assigned.
- H2O + 1-Acyl-sn-glycero-3-phosphoglycerol octadec-11-enoyl => H+ + Glycerophosphoglycerol + octadecenoate in the cytosol. Lysophospholipase L1 (2-acylglycerophosphoglycerol, n-C18:1) (periplasm) (EC 3.1.1.5), no gene assigned.
- H2O + 2-dodecanoyl-sn-glycerol 3-phosphate => H+ + Glycerol-3-phosphate + ddca in the cytosol. Lysophospholipase L2 (2-acylglycerophosphotidate, n-C12:0) (EC 3.1.1.5), no gene assigned.
- H2O + 2-tetradecanoyl-sn-glycerol 3-phosphate => H+ + Glycerol-3-phosphate + Myristic acid in the cytosol. Lysophospholipase L2 (2-acylglycerophosphotidate, n-C14:0) (EC 3.1.1.5), no gene assigned.
- H2O + 2-tetradec-7-enoyl-sn-glycerol 3-phosphate => H+ + Glycerol-3-phosphate + tetradecenoate in the cytosol. Lysophospholipase L2 (2-acylglycerophosphotidate, n-C14:1) (EC 3.1.1.5), no gene assigned.
- H2O + 2-hexadecanoyl-sn-glycerol 3-phosphate => H+ + Glycerol-3-phosphate + Palmitate in the cytosol. Lysophospholipase L2 (2-acylglycerophosphotidate, n-C16:0) (EC 3.1.1.5), no gene assigned.
- H2O + 2-hexadec-9-enoyl-sn-glycerol 3-phosphate => H+ + Glycerol-3-phosphate + hexadecenoate in the cytosol. Lysophospholipase L2 (2-acylglycerophosphotidate, n-C16:1) (EC 3.1.1.5), no gene assigned.
- H2O + 2-octadecanoyl-sn-glycerol 3-phosphate => H+ + Glycerol-3-phosphate + ocdca in the cytosol. Lysophospholipase L2 (2-acylglycerophosphotidate, n-C18:0) (EC 3.1.1.5), no gene assigned.
- H2O + 2-octadec-11-enoyl-sn-glycerol 3-phosphate => H+ + Glycerol-3-phosphate + octadecenoate in the cytosol. Lysophospholipase L2 (2-acylglycerophosphotidate, n-C18:1) (EC 3.1.1.5), no gene assigned.
- H2O + 2-Acyl-sn-glycero-3-phosphoethanolamine dodecanoyl => H+ + Glycerophosphoethanolamine + ddca in the cytosol. Lysophospholipase L2 (2-acylglycerophosphoethanolamine, n-C12:0) (EC 3.1.1.5), no gene assigned.
- H2O + 2-Acyl-sn-glycero-3-phosphoethanolamine tetradecanoyl => H+ + Glycerophosphoethanolamine + Myristic acid in the cytosol. Lysophospholipase L2 (2-acylglycerophosphoethanolamine, n-C14:0) (EC 3.1.1.5), no gene assigned.
- H2O + 2-Acyl-sn-glycero-3-phosphoethanolamine tetradec-7-enoyl => H+ + Glycerophosphoethanolamine + tetradecenoate in the cytosol. Lysophospholipase L2 (2-acylglycerophosphoethanolamine, n-C14:1) (EC 3.1.1.5), no gene assigned.
- H2O + 2-Acyl-sn-glycero-3-phosphoethanolamine (n-C16:0) => H+ + Palmitate + Glycerophosphoethanolamine in the cytosol. Lysophospholipase L2 (2-acylglycerophosphoethanolamine, n-C16:0) (EC 3.1.1.5), no gene assigned.
- H2O + 2-Acyl-sn-glycero-3-phosphoethanolamine hexadec-9-enoyl => H+ + Glycerophosphoethanolamine + hexadecenoate in the cytosol. Lysophospholipase L2 (2-acylglycerophosphoethanolamine, n-C16:1) (EC 3.1.1.5), no gene assigned.
- H2O + 2-Acyl-sn-glycero-3-phosphoethanolamine (n-C18:0) => H+ + Glycerophosphoethanolamine + ocdca in the cytosol. Lysophospholipase L2 (2-acylglycerophosphoethanolamine, n-C18:0) (EC 3.1.1.5), no gene assigned.
- H2O + 2-Acyl-sn-glycero-3-phosphoethanolamine octadec-11-enoyl => H+ + Glycerophosphoethanolamine + octadecenoate in the cytosol. Lysophospholipase L2 (2-acylglycerophosphoethanolamine, n-C18:1) (EC 3.1.1.5), no gene assigned.
- H2O + 2-Acyl-sn-glycero-3-phosphoglycerol dodecanoyl => H+ + ddca + Glycerophosphoglycerol in the cytosol. Lysophospholipase L2 (2-acylglycerophosphoglycerol, n-C12:0) (EC 3.1.1.5), no gene assigned.
- H2O + 2-Acyl-sn-glycero-3-phosphoglycerol tetradecanoyl => H+ + Glycerophosphoglycerol + Myristic acid in the cytosol. Lysophospholipase L2 (2-acylglycerophosphoglycerol, n-C14:0) (EC 3.1.1.5), no gene assigned.
- H2O + 2-Acyl-sn-glycero-3-phosphoglycerol tetradec-7-enoyl => H+ + Glycerophosphoglycerol + tetradecenoate in the cytosol. Lysophospholipase L2 (2-acylglycerophosphoglycerol, n-C14:1) (EC 3.1.1.5), no gene assigned.
- H2O + 2-Acyl-sn-glycero-3-phosphoglycerol hexadecanoyl => H+ + Palmitate + Glycerophosphoglycerol in the cytosol. Lysophospholipase L2 (2-acylglycerophosphoglycerol, n-C16:0) (EC 3.1.1.5), no gene assigned.
- H2O + 2-Acyl-sn-glycero-3-phosphoglycerol hexadec-9-enoyl => H+ + Glycerophosphoglycerol + hexadecenoate in the cytosol. Lysophospholipase L2 (2-acylglycerophosphoglycerol, n-C16:1) (EC 3.1.1.5), no gene assigned.
- H2O + 2-Acyl-sn-glycero-3-phosphoglycerol octadecanoyl => H+ + ocdca + Glycerophosphoglycerol in the cytosol. Lysophospholipase L2 (2-acylglycerophosphoglycerol, n-C18:0) (EC 3.1.1.5), no gene assigned.
- H2O + 2-Acyl-sn-glycero-3-phosphoglycerol octadec-11-enoyl => H+ + Glycerophosphoglycerol + octadecenoate in the cytosol. Lysophospholipase L2 (2-acylglycerophosphoglycerol, n-C18:1) (EC 3.1.1.5), no gene assigned.
- ATP + L-Lysine + H+ + tRNA(Lys) => PPi + AMP + L-Lysine-tRNA (Lys) in the cytosol. Lysyl-tRNA synthetase (EC 6.1.1.6), no gene assigned.
- H2O + two disacharide linked murein units, pentapeptide crosslinked tetrapeptide (A2pm->D-ala) (middle of chain) <=> Ala-Ala + two disacharide linked murein units, tripeptide crosslinked tetrapeptide (A2pm->D-ala) (middle of chain) in the cytosol. murein L,D-carboxypeptidase (murein5px4p) (periplasm) (EC 3.4.17.13), no gene assigned.
- H2O + two linked disacharide pentapeptide murein units (uncrosslinked, middle of chain) <=> Ala-Ala + two linked disacharide pentapeptide and tripeptide murein units (uncrosslinked, middle of chain) in the cytosol. murein L,D-carboxypeptidase (murein5p5p) (periplasm) (EC 3.4.17.13), no gene assigned.
- H2O + dIMP => Phosphate + H+ + Deoxyinosine in the cytosol. 5'-nucleotidase (dIMP) (EC 3.1.3.5), no gene assigned.
- H2O + GTP => H+ + Guanosine + Triphosphate in the cytosol. Nucleoside triphosphate tripolyhydrolase (EC 3.1.5.1), no gene assigned.
- ATP + Phosphate + H+ <=> ADP + PPi in the cytosol. polyphosphate kinase (EC 2.7.4.1), no gene assigned.
- H2O + UDP-N-acetylglucosamine => UMP + N-Acetyl-D-glucosamine1-phosphate in the cytosol. UDP-N-acetyl-D-glucosamine pyrophosphohydrolase (periplasm) (EC 3.6.1.45), no gene assigned.
- H2O + N-Acetyl-D-glucosamine1-phosphate => Phosphate + H+ + N-Acetyl-D-glucosamine in the cytosol. N-acetyl-D-glucosamine 1-phosphatase (periplasm) (EC 3.1.3.10), no gene assigned.
- H2O + UDP-galactose => UMP + D-Galactose 1-phosphate in the cytosol. UDPgalactose pyrophosphohydrolase (EC 3.6.1.45), no gene assigned.
- H2O + D-Galactose 1-phosphate => Phosphate + H+ + Galactose in the cytosol. D-galactose 1-phosphatase (EC 3.1.3.10), no gene assigned.
- H2O + UDPglucuronate => UMP + D-Glucuronate 1-phosphate in the cytosol. UDP-D-glucuronate pyrophosphohydrolase (periplasm) (EC 3.6.1.45), no gene assigned.
- Amylose <=> Glycogen in the cytosol. 1,4-alpha-glucan branching enzyme (EC 2.4.1.18), no gene assigned.
- Phosphate + H+ + Glycogen <=> Glucose-1-phosphate + glycogen(n-1) in the cytosol. cpd00155 phosphorylase (EC 2.4.1.1), no gene assigned.
- Phosphate + H+ + branching glycogen <=> Glucose-1-phosphate + glycogen(n-1)branch in the cytosol. glycogen phosphorylase (EC 2.4.1.1), no gene assigned.
- ADPglucose + glycogen(n-1) <=> ADP + Glycogen in the cytosol. glycogen synthase (ADPGlc) (EC 2.4.1.21), no gene assigned.
- Glycogen <=> branching glycogen in the cytosol. 1,4-alpha-glucan branching enzyme (glycogen -> bglycogen) (EC 2.4.1.18), no gene assigned.
- UDP-glucose + glycogen(n-1) <=> UDP + Glycogen in the cytosol. glycogen synthase (UDPGlc) (EC 2.4.1.11), no gene assigned.
- NADH + L-Glutamyl 5-phosphate <=> NAD + Phosphate + L-Glutamate5-semialdehyde in the cytosol. glutamate-5-semialdehyde dehydrogenase (EC 1.2.1.41), no gene assigned.
- ATP + CoA + H+ + hexacosanoate => PPi + AMP + Hexacosanoyl-CoA in the cytosol. fatty-acid--CoA ligase (n-C26:0), peroxisomal (EC 6.2.1.3), no gene assigned.
- ATP + CoA + H+ + tetracosanoate => PPi + AMP + Lignoceroyl-CoA in the cytosol. fatty-acid--CoA ligase (n-C24:0), peroxisomal (EC 6.2.1.3), no gene assigned.
- ATP + CoA + H+ + octadecynoate => PPi + AMP + Octadecynoyl-CoA in the cytosol. fatty-acid--CoA ligase (octadecynoate) (EC 6.2.1.3), no gene assigned.
- H2O + trans-Hexacos-2-enoyl-CoA <=> (S)-3-Hydroxyhexacosyl-CoA in the cytosol. 3-hydroxyacyl-CoA dehydratase (3-hydroxyhexacosyl-CoA), peroxisomal (EC 4.2.1.17), no gene assigned.
- S-Adenosyl-L-methionine + Cytosine => S-Adenosyl-homocysteine + H+ + 5-Methylcytosine in the cytosol. cytosine 5-methyltransferase (EC 2.1.1.37), no gene assigned.
- 2,3-Dihydroxy-3-methylvalerate => H2O + (R)-2-Oxo-3-methylpentanoate in the cytosol. dihydroxy-acid dehydratase (2,3-dihydroxy-3-methylpentanoate) (EC 4.2.1.9), no gene assigned.
- Starch <=> Dextrin in the cytosol. alpha-amylase (EC 3.2.1.1), no gene assigned.
- H2O + Salicin-6P => D-glucose-6-phosphate + Saligenin in the cytosol. Salicin 6-phosphate glucohydrolase (EC 3.2.1.86), no gene assigned.
- H2O + 1,4-beta-D-Xylan <=> Xylose in the cytosol. xylan 1,4-beta-xylosidase (EC 3.2.1.37), no gene assigned.
- ATP + CoA + Fatty acid (Iso-C16:1) => PPi + AMP + Iso-C16:1 CoA in the cytosol. fatty-acid--CoA ligase (Iso-C16:1) (EC 6.2.1.3), no gene assigned.
- ATP + CoA + Fatty acid (Anteiso-C17:1) => PPi + AMP + Anteiso-C17:1 CoA in the cytosol. fatty-acid--CoA ligase (anteiso-C17:1) (EC 6.2.1.3), no gene assigned.
- ATP + CoA + Fatty acid (Iso-C17:1) => PPi + AMP + Iso-C17:1 CoA in the cytosol. fatty-acid--CoA ligase (Iso-C17:1) (EC 6.2.1.3), no gene assigned.
- H2O + CMP + H+ => NH3 + UMP in the cytosol. dCMP deaminase (CMP) (EC 3.5.4.12), no gene assigned.
- NAD + TTP => NADP + dTDP in the cytosol. NAD kinase (dTTP) (EC 2.7.1.23), no gene assigned.
- 45 CDPglycerol + N-Acetyl-beta-D-mannosaminyl-1,4-N-acetyl-D- glucosaminyldiphosphoundecaprenol => 45 CMP + Prenol-45n teichoic acid in the cytosol. CDP-glycerol:poly(glycerophosphate) glycerophosphotransferase (EC 2.7.8.12), no gene assigned.
- 45 UDP-glucose + Prenol-45n teichoic acid => 45 UDP + Prenol-45n teichoic acid-glucose substituted in the cytosol. Poly(glycerol-phosphate) alpha-glucosyltransferase (EC 2.4.1.52), no gene assigned.
- Prenol-45n teichoic acid + Peptidoglycan polymer (n-1 subunits) => Undecaprenylphosphate + glycerol teichoic acid (n=45), linked, unsubstituted in the cytosol. Teichoic acid (unsubstituted) export (EC 3.6.3.40), no gene assigned.
- CO2 + Diisoheptadecanoylphosphatidylethanolamine => 2 H+ + Diisoheptadecanoylphosphatidylserine in the cytosol. isoheptadecanoyl-phosphatidylserine decarboxylase (EC 4.1.1.65), no gene assigned.
- CO2 + Dianteisoheptadecanoylphosphatidylethanolamine => 2 H+ + Dianteisoheptadecanoylphosphatidylserine in the cytosol. anteisoheptadecanoyl-phosphatidylserine decarboxylase (EC 4.1.1.65), no gene assigned.
- CO2 + Diisotetradecanoylphosphatidylethanolamine => 2 H+ + Diisotetradecanoylphosphatidylserine in the cytosol. isotetradecanoyl-phosphatidylserine decarboxylase (EC 4.1.1.65), no gene assigned.
- CO2 + Diisopentadecanoylphosphatidylethanolamine => 2 H+ + Diisopentadecanoylphosphatidylserine in the cytosol. isopentadecanoyl-phosphatidylserine decarboxylase (EC 4.1.1.65), no gene assigned.
- CO2 + Dianteisopentadecanoylphosphatidylethanolamine => 2 H+ + Dianteisopentadecanoylphosphatidylserine in the cytosol. anteisopentadecanoyl-phosphatidylserine decarboxylase (EC 4.1.1.65), no gene assigned.
- CO2 + Diisohexadecanoylphosphatidylethanolamine => 2 H+ + Diisohexadecanoylphosphatidylserine in the cytosol. isohexadecanoyl-phosphatidylserine decarboxylase (EC 4.1.1.65), no gene assigned.
- ATP + 1,2-Diisoheptadecanoyl-sn-glycerol => ADP + 1,2-diisoheptadecanoyl-sn-glycerol 3-phosphate in the cytosol. isoheptadecanoyl-Diacylglycerol kinase (EC 2.7.1.107), no gene assigned.
- ATP + 1,2-Dianteisoheptadecanoyl-sn-glycerol => ADP + 1,2-dianteisoheptadecanoyl-sn-glycerol 3-phosphate in the cytosol. anteisoheptadecanoyl-Diacylglycerol kinase (EC 2.7.1.107), no gene assigned.
- ATP + 1,2-Diisotetradecanoyl-sn-glycerol => ADP + 1,2-diisotetradecanoyl-sn-glycerol 3-phosphate in the cytosol. isotetradecanoyl-Diacylglycerol kinase (EC 2.7.1.107), no gene assigned.
- ATP + 1,2-Diisopentadecanoyl-sn-glycerol => ADP + 1,2-diisopentadecanoyl-sn-glycerol 3-phosphate in the cytosol. isopentadecanoyl-Diacylglycerol kinase (EC 2.7.1.107), no gene assigned.
- ATP + 1,2-Dianteisopentadecanoyl-sn-glycerol => ADP + 1,2-dianteisopentadecanoyl-sn-glycerol 3-phosphate in the cytosol. anteisopentadecanoyl-Diacylglycerol kinase (EC 2.7.1.107), no gene assigned.
- ATP + 1,2-Diisohexadecanoyl-sn-glycerol => ADP + 1,2-diisohexadecanoyl-sn-glycerol 3-phosphate in the cytosol. isohexadecanoyl-Diacylglycerol kinase (EC 2.7.1.107), no gene assigned.
- 24 CDPglycerol + Diglucosyl-1,2 dipalmitoylglycerol => 24 CMP + Palmitoyllipoteichoic acid (n=24), linked, unsubstituted in the cytosol. palmitoyl-lipoteichoic acid synthesis (n=24), linked, unsubstituted (EC 2.7.8.12), no gene assigned.
- 24 UDP-glucose + Palmitoyllipoteichoic acid (n=24), linked, unsubstituted => 24 UDP + Palmitoyllipoteichoic acid (n=24), linked, glucose substituted in the cytosol. palmitoyl-lipoteichoic acid synthesis (n=24), linked, glucose substituted (EC 2.4.1.52), no gene assigned.
- 24 CDPglycerol + Diglucosyl-1,2 dimyristoylglycerol => 24 CMP + Myristoyllipoteichoic acid (n=24), linked, unsubstituted in the cytosol. myristoyl-lipoteichoic acid synthesis (n=24), linked, unsubstituted (EC 2.7.8.12), no gene assigned.
- 24 UDP-glucose + Myristoyllipoteichoic acid (n=24), linked, unsubstituted => 24 UDP + Myristoyllipoteichoic acid (n=24), linked, glucose substituted in the cytosol. myristoyl-lipoteichoic acid synthesis (n=24), linked, glucose substituted (EC 2.4.1.52), no gene assigned.
- 24 CDPglycerol + Diglucosyl-1,2 distearoylglycerol => 24 CMP + Stearoyllipoteichoic acid (n=24), linked, unsubstituted in the cytosol. stearoyl-lipoteichoic acid synthesis (n=24), linked, unsubstituted (EC 2.7.8.12), no gene assigned.
- 24 UDP-glucose + Stearoyllipoteichoic acid (n=24), linked, unsubstituted => 24 UDP + Stearoyllipoteichoic acid (n=24), linked, glucose substituted in the cytosol. stearoyl-lipoteichoic acid synthesis (n=24), linked, glucose substituted (EC 2.4.1.52), no gene assigned.
- 24 CDPglycerol + Diglucosyl-1,2 diisoheptadecanoylglycerol => 24 CMP + Isoheptadecanoyllipoteichoic acid (n=24), linked, unsubstituted in the cytosol. isoheptadecanoyl-lipoteichoic acid synthesis (n=24), linked, unsubstituted (EC 2.7.8.12), no gene assigned.
- 24 UDP-glucose + Isoheptadecanoyllipoteichoic acid (n=24), linked, unsubstituted => 24 UDP + Isoheptadecanoyllipoteichoic acid (n=24), linked, glucose substituted in the cytosol. isoheptadecanoyl-lipoteichoic acid synthesis (n=24), linked, glucose substituted (EC 2.4.1.52), no gene assigned.
- 24 CDPglycerol + Diglucosyl-1,2 dianteisoheptadecanoylglycerol => 24 CMP + Anteisoheptadecanoyllipoteichoic acid (n=24), linked, unsubstituted in the cytosol. anteisoheptadecanoyl-lipoteichoic acid synthesis (n=24), linked, unsubstituted (EC 2.7.8.12), no gene assigned.
- 24 UDP-glucose + Anteisoheptadecanoyllipoteichoic acid (n=24), linked, unsubstituted => 24 UDP + Anteisoheptadecanoyllipoteichoic acid (n=24), linked, glucose substituted in the cytosol. anteisoheptadecanoyl-lipoteichoic acid synthesis (n=24), linked, glucose substituted (EC 2.4.1.52), no gene assigned.
- 24 CDPglycerol + Diglucosyl-1,2 diisotetradecanoylglycerol => 24 CMP + Isotetradecanoyllipoteichoic acid (n=24), linked, unsubstituted in the cytosol. isotetradecanoyl-lipoteichoic acid synthesis (n=24), linked, unsubstituted (EC 2.7.8.12), no gene assigned.
- 24 UDP-glucose + Isotetradecanoyllipoteichoic acid (n=24), linked, unsubstituted => 24 UDP + Isotetradecanoyllipoteichoic acid (n=24), linked, glucose substituted in the cytosol. isotetradecanoyl-lipoteichoic acid synthesis (n=24), linked, glucose substituted (EC 2.4.1.52), no gene assigned.
- 24 CDPglycerol + Diglucosyl-1,2 diisopentadecanoylglycerol => 24 CMP + Isopentadecanoyllipoteichoic acid (n=24), linked, unsubstituted in the cytosol. isopentadecanoyl-lipoteichoic acid synthesis (n=24), linked, unsubstituted (EC 2.7.8.12), no gene assigned.
- 24 UDP-glucose + Isopentadecanoyllipoteichoic acid (n=24), linked, unsubstituted => 24 UDP + Isopentadecanoyllipoteichoic acid (n=24), linked, glucose substituted in the cytosol. isopentadecanoyl-lipoteichoic acid synthesis (n=24), linked, glucose substituted (EC 2.4.1.52), no gene assigned.
- 24 CDPglycerol + Diglucosyl-1,2 dianteisopentadecanoylglycerol => 24 CMP + Anteisopentadecanoyllipoteichoic acid (n=24), linked, unsubstituted in the cytosol. anteisopentadecanoyl-lipoteichoic acid synthesis (n=24), linked, unsubstituted (EC 2.7.8.12), no gene assigned.
- 24 UDP-glucose + Anteisopentadecanoyllipoteichoic acid (n=24), linked, unsubstituted => 24 UDP + Anteisopentadecanoyllipoteichoic acid (n=24), linked, glucose substituted in the cytosol. anteisopentadecanoyl-lipoteichoic acid synthesis (n=24), linked, glucose substituted (EC 2.4.1.52), no gene assigned.
- 24 CDPglycerol + Diglucosyl-1,2 diisohexadecanoylglycerol => 24 CMP + Isohexadecanoyllipoteichoic acid (n=24), linked, unsubstituted in the cytosol. isohexadecanoyl-lipoteichoic acid synthesis (n=24), linked, unsubstituted (EC 2.7.8.12), no gene assigned.
- 24 UDP-glucose + Isohexadecanoyllipoteichoic acid (n=24), linked, unsubstituted => 24 UDP + Isohexadecanoyllipoteichoic acid (n=24), linked, glucose substituted in the cytosol. isohexadecanoyl-lipoteichoic acid synthesis (n=24), linked, glucose substituted (EC 2.4.1.52), no gene assigned.
- ATP + CoA + H+ + fa1 => PPi + AMP + Iso-C14:0 CoA in the cytosol. fatty-acid--CoA ligase (Iso-C14:0) (EC 6.2.1.3), no gene assigned.
- ATP + CoA + H+ + fa4 => PPi + AMP + Anteiso-C15:0 CoA in the cytosol. fatty-acid--CoA ligase (anteiso-C15:0) (EC 6.2.1.3), no gene assigned.
- ATP + CoA + H+ + fa3 => PPi + AMP + Iso-C15:0 CoA in the cytosol. fatty-acid--CoA ligase (Iso-C15:0) (EC 6.2.1.3), no gene assigned.
- ATP + CoA + H+ + fa6 => PPi + AMP + Iso-C16:0 CoA in the cytosol. fatty-acid--CoA ligase (Iso-C16:0) (EC 6.2.1.3), no gene assigned.
- ATP + CoA + H+ + fa12 => PPi + AMP + Anteiso-C17:0 CoA in the cytosol. fatty-acid--CoA ligase (anteiso-C17:0) (EC 6.2.1.3), no gene assigned.
- ATP + CoA + H+ + fa11 => PPi + AMP + Iso-C17:0 CoA in the cytosol. fatty-acid--CoA ligase (Iso-C17:0) (EC 6.2.1.3), no gene assigned.
- S-Adenosyl-L-methionine + tRNA uridine => S-Adenosyl-homocysteine + H+ + tRNA containing thymine in the cytosol. S-Adenosyl-L-methionine:tRNA (uracil-5-)-methyltransferase (EC 2.1.1.35), no gene assigned.
- S-Adenosyl-L-methionine + tRNA guanine => S-Adenosyl-homocysteine + H+ + tRNA containing N1-methylguanine in the cytosol. S-Adenosyl-L-methionine:tRNA (guanine-N1-)-methyltransferase (EC 2.1.1.31), no gene assigned.
- S-Adenosyl-L-methionine + tRNA guanine => S-Adenosyl-homocysteine + tRNA containing N7-methylguanine in the cytosol. S-Adenosyl-L-methionine:tRNA (guanine-N7-)-methyltransferase (EC 2.1.1.33), no gene assigned.
- H2O + Penicillin G => H+ + Benzylpenicilloic acid in the cytosol. rxn11599 (EC 3.5.2.6), no gene assigned.
- S-Adenosyl-L-methionine + tRNA UpsiC => S-Adenosyl-homocysteine + H+ + tRNA TpsiC in the cytosol. S-Adenosyl-L-methionine:tRNA (uracil-5-)-methyltransferase (EC 2.1.1.35), no gene assigned.
- Fe2+ + Protoporphyrin <=> Heme + 2 H+ in the cytosol. ferrochelatase, no gene assigned.
- PPi + AICAR <=> PRPP + C04051 in the cytosol. adenine phosphoribosyltransferase (EC 2.4.2.7), no gene assigned.
- H2O + Crotonyl-CoA <=> 3-Hydroxybutyryl-CoA in the cytosol. 3-Hydroxybutyryl-CoA-hydratase, no gene assigned.
- NAD + 3-Hydroxybutyryl-CoA <=> NADH + H+ + Acetoacetyl-CoA in the cytosol. 3-Hydroxybutyryl-CoA-reductase, no gene assigned.
- NADP + H+ + ferrodoxin (reduced form 4:2) <=> NADPH + ferrodoxin (oxidized form 4:2) in the cytosol. ferredoxin-NADP reductase (EC 1.18.1.2), no gene assigned.
- 4-Aminobutanal + 1,3-Propanediamine + FADH2 => H2O + FAD + Spermidine in the cytosol. Spermidine dehydrogenase, no gene assigned.
- 2 Undecaprenyl-diphospho-N-acetylmuramoyl--N-acetylglucosamine-L-ala-D-glu-meso-2-6-diaminopimeloyl-D-ala-D-ala => 2 H+ + 2 Bactoprenyl diphosphate + two linked disacharide pentapeptide murein units (uncrosslinked, middle of chain) in the cytosol. Peptidoglycan subunit synthesis, no gene assigned.
- ATP + N-Acetyl-D-hexosamine <=> ADP + N-Acetyl-alpha-D-hexosamine 1-phosphate in the cytosol. ATP:N-acetyl-D-hexosamine 1-phosphotransferase (EC 2.7.1.162), no gene assigned.
- ATP + tRNA uridine + C15812 <=> PPi + AMP + C15811 + tRNA containing s2U in the cytosol. [enzyme]-S-sulfanylcysteine:tRNA-uridine sulfurtransferase(ATP-hydrolysing) (EC 2.8.1.4), no gene assigned.
- ATP + Protein tyrosine => ADP + Protein tyrosine phosphate in the cytosol. ATP:[protein]-L-tyrosine O-phosphotransferase (receptor-type) (EC 2.7.10.1, 2.7.10.2, 2.7.12.1, 2.7.12.2), no gene assigned.
- H2O + Protein tyrosine phosphate => Phosphate + H+ + Protein tyrosine in the cytosol. Protein-tyrosine-phosphate phosphohydrolase (EC 3.1.3.48), no gene assigned.
- NADH + H+ + Aldose => NAD + Alditol in the cytosol. Alditol:NAD+ 1-oxidoreductase (EC 1.1.1.21), no gene assigned.
- NADP + Alditol <=> NADPH + H+ + Aldose in the cytosol. Alditol:NADP+ 1-oxidoreductase (EC 1.1.1.21), no gene assigned.